S-adenosylmethioninamine biosynthesis in Caldicellulosiruptor kronotskyensis 2002

Class: Amine and polyamine biosynthesis. Proteins placed by automatic annotation (unreviewed entries).

Sub-pathway: S-adenosylmethioninamine from S-adenosyl-L-methionine
Step 1 of 1: adenosylmethionine decarboxylase (EC 4.1.1.50). Genes: speH (Calkro_0513, E4SEC6)
  S-adenosyl-L-methionine + H(+) = S-adenosyl 3-(methylsulfanyl)propylamine + CO2 [RHEA:15981]
